One subsystem of AGORA2 Escherichia coli ERR2221128, a genome-scale metabolic model of Escherichia coli ERR2221128, version 2.01: 22 reactions and 24 genes.

- L-aspartate + ATP -> 4-Phospho-L-aspartate + ADP in the cytosol. aspartate kinase, irreversible, encoded by ERR2221128.contigs.RAST.CDS.961 or ERR2221128.contigs.RAST.CDS.4785 or ERR2221128.contigs.RAST.CDS.516.
- L-Aspartate 4-semialdehyde + NADP+ + phosphate <-> 4-Phospho-L-aspartate + H+ + NADPH in the cytosol. aspartate-semialdehyde dehydrogenase (EC 1.2.1.11), encoded by ERR2221128.contigs.RAST.CDS.1941.
- Choline sulfate + H2O -> Choline + H+ + sulfate in the cytosol. Choline sulfate sulfohydrolase (EC 3.1.6.6), encoded by ERR2221128.contigs.RAST.CDS.1477.
- Choline + NAD+ -> betaine aldehyde + H+ + NADH in the cytosol. choline dehydrogenase (EC 1.1.1.-, 1.1.1.1), encoded by ERR2221128.contigs.RAST.CDS.4315.
- betaine aldehyde + H2O + NAD+ -> glycine betaine + 2 H+ + NADH in the cytosol. betaine-aldehyde dehydrogenase (EC 1.2.1.8), encoded by ERR2221128.contigs.RAST.CDS.4314.
- betaine aldehyde + H2O + NADP+ -> glycine betaine + 2 H+ + NADPH in the cytosol. betaine-aldehyde dehydrogenase (EC 1.2.1.8), encoded by ERR2221128.contigs.RAST.CDS.4314.
- L-homoserine + NAD+ <-> L-Aspartate 4-semialdehyde + H+ + NADH in the cytosol. homoserine dehydrogenase (NADH) (EC 1.1.1.3), encoded by ERR2221128.contigs.RAST.CDS.961 or ERR2221128.contigs.RAST.CDS.4785.
- L-homoserine + NADP+ <-> L-Aspartate 4-semialdehyde + H+ + NADPH in the cytosol. homoserine dehydrogenase (NADPH) (EC 1.1.1.3), encoded by ERR2221128.contigs.RAST.CDS.961 or ERR2221128.contigs.RAST.CDS.4785.
- ATP + L-homoserine -> ADP + H+ + O-phosphonato-L-homoserine(2-) in the cytosol. homoserine kinase (EC 2.7.1.39), encoded by ERR2221128.contigs.RAST.CDS.4786.
- H2O + O-phosphonato-L-homoserine(2-) -> phosphate + L-threonine in the cytosol. Threonine Synthase (EC 4.2.3.1), encoded by ERR2221128.contigs.RAST.CDS.4787.
- L-threonine -> Acetaldehyde + Glycine in the cytosol. Threonine aldolase, encoded by ERR2221128.contigs.RAST.CDS.3248.
- Glycine + H+ + Lipoylprotein -> S-Aminomethyldihydrolipoylprotein + CO2 in the cytosol. glycine-cleavage complex (EC 1.4.4.2), encoded by ERR2221128.contigs.RAST.CDS.1766.
- S-Aminomethyldihydrolipoylprotein + 5,6,7,8-Tetrahydrofolate -> Dihydrolipolprotein + 5,10-Methylenetetrahydrofolate + Ammonium in the cytosol. glycine cleavage complex (EC 2.1.2.10), encoded by ERR2221128.contigs.RAST.CDS.1768 and ERR2221128.contigs.RAST.CDS.1767.
- Dihydrolipolprotein + NAD+ -> H+ + Lipoylprotein + NADH in the cytosol. glycine-cleavage complex (EC 1.8.1.4), encoded by ERR2221128.contigs.RAST.CDS.4903 or (ERR2221128.contigs.RAST.CDS.1767 and ERR2221128.contigs.RAST.CDS.1766) or (unknown gene and ERR2221128.contigs.RAST.CDS.1767 and unknown gene).
- L-serine + 5,6,7,8-Tetrahydrofolate <-> Glycine + H2O + 5,10-Methylenetetrahydrofolate in the cytosol. Glycine Hydroxymethyltransferase, Reversible (EC 2.1.2.1), encoded by ERR2221128.contigs.RAST.CDS.3044.
- Acetyl-CoA + Glycine <-> L-2-amino-3-oxobutanoic acid + CoA in the cytosol. glycine C-acetyltransferase (EC 2.3.1.29), encoded by ERR2221128.contigs.RAST.CDS.1545.
- NAD+ + L-threonine -> L-2-amino-3-oxobutanoic acid + H+ + NADH in the cytosol. L-threonine dehydrogenase (EC 1.1.1.103), encoded by ERR2221128.contigs.RAST.CDS.1546.
- L-threonine -> 2-Oxobutanoate + Ammonium in the cytosol. L-Threonine Deaminase (EC 4.3.1.19), encoded by ERR2221128.contigs.RAST.CDS.1196 or ERR2221128.contigs.RAST.CDS.1086.
- 3-Phospho-D-glycerate + NAD+ <-> 3-phosphonatooxypyruvate(3-) + H+ + NADH in the cytosol. 3-Phospho-D-glycerateNAD+ 2-oxidoreductase (EC 1.1.1.95), encoded by ERR2221128.contigs.RAST.CDS.1673 or ERR2221128.contigs.RAST.CDS.1776.
- 3-phosphonatooxypyruvate(3-) + L-glutamate -> 2-Oxoglutarate + O-Phospho-L-serine in the cytosol. Phosphoserine Transaminase (EC 2.6.1.52), encoded by ERR2221128.contigs.RAST.CDS.3207.
- H2O + O-Phospho-L-serine -> phosphate + L-serine in the cytosol. Phosphoserine Phosphatase (L-Serine) (EC 3.1.3.3), encoded by ERR2221128.contigs.RAST.CDS.4767.
- D-serine -> Ammonium + Pyruvate in the cytosol. d_Serine deaminase (EC 4.3.1.18), encoded by ERR2221128.contigs.RAST.CDS.2880.

Genes: ERR2221128.contigs.RAST.CDS.1941, ERR2221128.contigs.RAST.CDS.961, ERR2221128.contigs.RAST.CDS.4785, ERR2221128.contigs.RAST.CDS.516, ERR2221128.contigs.RAST.CDS.4314, ERR2221128.contigs.RAST.CDS.4315, ERR2221128.contigs.RAST.CDS.1477, ERR2221128.contigs.RAST.CDS.1766, ERR2221128.contigs.RAST.CDS.1768, ERR2221128.contigs.RAST.CDS.1767, ERR2221128.contigs.RAST.CDS.4903, ERR2221128.contigs.RAST.CDS.3044, ERR2221128.contigs.RAST.CDS.1545, ERR2221128.contigs.RAST.CDS.4786, ERR2221128.contigs.RAST.CDS.1673, ERR2221128.contigs.RAST.CDS.1776, ERR2221128.contigs.RAST.CDS.3207, ERR2221128.contigs.RAST.CDS.4767, ERR2221128.contigs.RAST.CDS.2880, ERR2221128.contigs.RAST.CDS.3248, ERR2221128.contigs.RAST.CDS.1546, ERR2221128.contigs.RAST.CDS.1196, ERR2221128.contigs.RAST.CDS.1086, ERR2221128.contigs.RAST.CDS.4787

Subsystem: Glycine, serine, alanine, and threonine metabolism